# RNA polymerase - Thermoanaerobacterium saccharolyticum
KEGG pathway tsh03020
Organism: Thermoanaerobacterium saccharolyticum (Prokaryotes > Bacteria > Clostridia > Thermoanaerobacterium)
Genes are placed on KEGG's reference pathway by orthology. The organism may not use every step.
Class: Genetic Information Processing > Transcription

## Genes
  Tsac_1003: DNA-directed RNA polymerase subunit beta [K03043; EC 2.7.7.6]
  Tsac_1004: DNA-directed RNA polymerase subunit beta [K03046; EC 2.7.7.6]
  Tsac_1040: DNA-directed RNA polymerase subunit alpha [K03040; EC 2.7.7.6]
  Tsac_1716: DNA-directed RNA polymerase subunit omega [K03060; EC 2.7.7.6]
